Transport, Inner Membrane in Shewanella oneidensis MR 1
Subsystem of EMBL GEMs Shewanella oneidensis MR 1, a genome-scale metabolic model of Shewanella oneidensis MR 1. It holds 150 reactions and 58 genes.
The model file names no subsystems; reactions are grouped by the subsystem or pathway that their identifiers have in BiGG, VMH, KEGG or MetaCyc, so a group may be only a fragment of its pathway.

1. 1,2 diacylglycerol transport via flipping (periplasm to cytoplasm, n-C14:1) (12DGR141tipp)
   1,2-Diacyl-sn-glycerol (ditetradec-7-enoyl, n-C14:1) [periplasm] => 1,2-Diacyl-sn-glycerol (ditetradec-7-enoyl, n-C14:1) [cytosol]

2. 1,2 diacylglycerol transport via flipping (periplasm to cytoplasm, n-C16:1) (12DGR161tipp)
   1,2-Diacyl-sn-glycerol (dihexadec-9-enoyl, n-C16:1) [periplasm] => 1,2-Diacyl-sn-glycerol (dihexadec-9-enoyl, n-C16:1) [cytosol]

3. 1,2 diacylglycerol transport via flipping (periplasm to cytoplasm, n-C18:1) (12DGR181tipp)
   1,2-Diacyl-sn-glycerol (dioctadec-11-enoyl, n-C18:1) [periplasm] => 1,2-Diacyl-sn-glycerol (dioctadec-11-enoyl, n-C18:1) [cytosol]

4. 2-Acyl-sn-glycero-3-phosphoethanolamine (n-C12:0) transporter via facilitated diffusion (periplasm) (2AGPE120tipp)
   2-Acyl-sn-glycero-3-phosphoethanolamine (n-C12:0) [periplasm] => 2-Acyl-sn-glycero-3-phosphoethanolamine (n-C12:0) [cytosol]

5. 2-Acyl-sn-glycero-3-phosphoethanolamine (n-C14:0) transporter via facilitated diffusion (periplasm) (2AGPE140tipp)
   2-Acyl-sn-glycero-3-phosphoethanolamine (n-C14:0) [periplasm] => 2-Acyl-sn-glycero-3-phosphoethanolamine (n-C14:0) [cytosol]

6. 2-Acyl-sn-glycero-3-phosphoethanolamine (n-C14:1) transporter via facilitated diffusion (periplasm) (2AGPE141tipp)
   2-Acyl-sn-glycero-3-phosphoethanolamine (n-C14:1) [periplasm] => 2-Acyl-sn-glycero-3-phosphoethanolamine (n-C14:1) [cytosol]

7. 2-Acyl-sn-glycero-3-phosphoethanolamine (n-C16:1) transporter via facilitated diffusion (periplasm) (2AGPE161tipp)
   2-Acyl-sn-glycero-3-phosphoethanolamine (n-C16:1) [periplasm] => 2-Acyl-sn-glycero-3-phosphoethanolamine (n-C16:1) [cytosol]

8. 2-Acyl-sn-glycero-3-phosphoethanolamine (n-C18:1) transporter via facilitated diffusion (periplasm) (2AGPE181tipp)
   2-Acyl-sn-glycero-3-phosphoethanolamine (n-C18:1) [periplasm] => 2-Acyl-sn-glycero-3-phosphoethanolamine (n-C18:1) [cytosol]

9. 2-Acyl-sn-glycero-3-phosphoglycerol (n-C12:0) transporter via facilitated diffusion (periplasm) (2AGPG120tipp)
   2-Acyl-sn-glycero-3-phosphoglycerol (n-C12:0) [periplasm] => 2-Acyl-sn-glycero-3-phosphoglycerol (n-C12:0) [cytosol]

10. 2-Acyl-sn-glycero-3-phosphoglycerol (n-C14:0) transporter via facilitated diffusion (periplasm) (2AGPG140tipp)
   2-Acyl-sn-glycero-3-phosphoglycerol (n-C14:0) [periplasm] => 2-Acyl-sn-glycero-3-phosphoglycerol (n-C14:0) [cytosol]

11. 2-Acyl-sn-glycero-3-phosphoglycerol (n-C14:1) transporter via facilitated diffusion (periplasm) (2AGPG141tipp)
   2-Acyl-sn-glycero-3-phosphoglycerol (n-C14:1) [periplasm] => 2-Acyl-sn-glycero-3-phosphoglycerol (n-C14:1) [cytosol]

12. 2-Acyl-sn-glycero-3-phosphoglycerol (n-C16:0) transporter via facilitated diffusion (periplasm) (2AGPG160tipp)
   2-Acyl-sn-glycero-3-phosphoglycerol (n-C16:0) [periplasm] => 2-Acyl-sn-glycero-3-phosphoglycerol (n-C16:0) [cytosol]

13. 2-Acyl-sn-glycero-3-phosphoglycerol (n-C16:1) transporter via facilitated diffusion (periplasm) (2AGPG161tipp)
   2-Acyl-sn-glycero-3-phosphoglycerol (n-C16:1) [periplasm] => 2-Acyl-sn-glycero-3-phosphoglycerol (n-C16:1) [cytosol]

14. 2-Acyl-sn-glycero-3-phosphoglycerol (n-C18:0) transporter via facilitated diffusion (periplasm) (2AGPG180tipp)
   2-Acyl-sn-glycero-3-phosphoglycerol (n-C18:0) [periplasm] => 2-Acyl-sn-glycero-3-phosphoglycerol (n-C18:0) [cytosol]

15. 2-Acyl-sn-glycero-3-phosphoglycerol (n-C18:1) transporter via facilitated diffusion (periplasm) (2AGPG181tipp)
   2-Acyl-sn-glycero-3-phosphoglycerol (n-C18:1) [periplasm] => 2-Acyl-sn-glycero-3-phosphoglycerol (n-C18:1) [cytosol]

16. D Glycerate 2 phosphate phosphate antiporter periplasm (2PGt6pp)
   Phosphate [cytosol] + D-Glycerate 2-phosphate [periplasm] => D-Glycerate 2-phosphate [cytosol] + Phosphate [periplasm]

17. 3 Phospho D glycerate phosphate antiporter periplasm (3PGt6pp)
   Phosphate [cytosol] + 3-Phospho-D-glycerate [periplasm] => 3-Phospho-D-glycerate [cytosol] + Phosphate [periplasm]

18. 4 hydroxyphenylacetate transport in via proton symport periplasm (4HOXPACt2pp)
   H+ [periplasm] + 4-Hydroxyphenylacetate [periplasm] => H+ [cytosol] + 4-Hydroxyphenylacetate [cytosol]
   Genes: NP_718457.1

19. 4-hydroxy-L-threonine transport (4HTHRtrpp)
   H+ [periplasm] + 4-Hydroxy-L-threonine [periplasm] <=> 4-Hydroxy-L-threonine [cytosol] + H+ [cytosol]

20. 5-Methylthio-D-ribose transport via proton symport (periplasm) (5MTRtpp)
   5-Methylthio-D-ribose [cytosol] + H+ [cytosol] => 5-Methylthio-D-ribose [periplasm] + H+ [periplasm]

21. Acetoacetate transport via proton symport  (periplasm) (ACACt2pp)
   Acetoacetate [periplasm] + H+ [periplasm] <=> Acetoacetate [cytosol] + H+ [cytosol]
   Genes: NP_717011.1

22. Acetaldehyde reversible transport (periplasm) (ACALDtpp)
   Acetaldehyde [periplasm] <=> Acetaldehyde [cytosol]
   Genes: none (spontaneous)

23. N-Acetyl-D-glucosamine transport via PEP:Pyr PTS  (periplasm) (ACGAptspp)
   Phosphoenolpyruvate [cytosol] + N-Acetyl-D-glucosamine [periplasm] => N-Acetyl-D-glucosamine 6-phosphate [cytosol] + Pyruvate [cytosol]
   Genes: (NP_717234.1 and NP_717832.1 and NP_717834.1) or (NP_717234.1 and NP_717832.1 and NP_717833.1 and NP_717834.1)

24. Pyruvate reversible transport via proton symport (periplasm) (PYRt2rpp)
   H+ [periplasm] + Pyruvate [periplasm] <=> H+ [cytosol] + Pyruvate [cytosol]
   Genes: NP_718429.1

25. Cisaconitate transport periplasm (ACONCtupp)
   Cis-Aconitate [periplasm] => Cis-Aconitate [cytosol]

26. O-Acetyl-L-serine export via facilitated transport (ACSERtpp)
   O-Acetyl-L-serine [cytosol] => O-Acetyl-L-serine [periplasm]
   Genes: NP_717326.1 or NP_720046.1

27. Acetate reversible transport via proton symport (periplasm) (ACt2rpp)
   Acetate [periplasm] + H+ [periplasm] <=> Acetate [cytosol] + H+ [cytosol]
   Genes: NP_718429.1 or NP_719109.1

28. Na+/Acetate symport (periplasm) (ACt4pp)
   Acetate [periplasm] + Sodium [periplasm] <=> Acetate [cytosol] + Sodium [cytosol]
   Genes: NP_718429.1

29. Adenine transport via proton symport (reversible) (periplasm) (ADEt2rpp)
   Adenine [periplasm] + H+ [periplasm] <=> Adenine [cytosol] + H+ [cytosol]
   Genes: NP_716745.1

30. L-alanine transport in via sodium symport (periplasm) (ALAt4pp)
   L-Alanine [periplasm] + Sodium [periplasm] => L-Alanine [cytosol] + Sodium [cytosol]
   Genes: NP_719088.1

31. L-arginine transport out via proton antiport (cytoplasm to periplasm) (ARGt3pp)
   L-Arginine [cytosol] + H+ [periplasm] => H+ [cytosol] + L-Arginine [periplasm]
   Genes: NP_718437.1

32. Arsenite transporter via sodium antiport (periplasm) (ASO3t4pp)
   Arsenite [cytosol] + Sodium [periplasm] => Sodium [cytosol] + Arsenite [periplasm]
   Genes: NP_716170.1

33. Aspartate transport via proton symport (2 H) (periplasm) (ASPt2_2pp)
   L-Aspartate [periplasm] + 2 H+ [periplasm] => L-Aspartate [cytosol] + 2 H+ [cytosol]
   Genes: NP_719109.1

34. L-asparate transport via proton symport (3 H) (periplasm) (ASPt2_3pp)
   L-Aspartate [periplasm] + 3 H+ [periplasm] => L-Aspartate [cytosol] + 3 H+ [cytosol]
   Genes: NP_719940.1

35. L-aspartate transport in via proton symport (periplasm) (ASPt2pp)
   L-Aspartate [periplasm] + H+ [periplasm] => L-Aspartate [cytosol] + H+ [cytosol]
   Genes: NP_716551.2

36. Butyrate transport via proton symport, reversible (periplasm) (BUTt2rpp)
   Butyrate (n-C4:0) [periplasm] + H+ [periplasm] <=> Butyrate (n-C4:0) [cytosol] + H+ [cytosol]
   Genes: NP_717011.1 or NP_718429.1

37. Butyrate transport via sodium symport (periplasm) (BUTt4pp)
   Butyrate (n-C4:0) [periplasm] + Sodium [periplasm] => Butyrate (n-C4:0) [cytosol] + Sodium [cytosol]
   Genes: NP_718429.1

38. Benzoate transport in via proton symport (periplasm) (BZt1pp)
   H+ [periplasm] + Benzoate [periplasm] => H+ [cytosol] + Benzoate [cytosol]
   Genes: NP_719109.1

39. Chitobiose transport via PEP:Pyr PTS (periplasm) (CHTBSptspp)
   Phosphoenolpyruvate [cytosol] + N,N'-diacetylchitobiose [periplasm] => Diacetylchitobiose-6-phosphate [cytosol] + Pyruvate [cytosol]
   Genes: NP_717833.1

40. CO2 transporter via diffusion (periplasm) (CO2tpp)
   CO2 [periplasm] <=> CO2 [cytosol]
   Genes: none (spontaneous)

41. Chromate transport via ABC system (periplasm) (CRO4abcpp)
   ATP [cytosol] + H2O [cytosol] + Chromate [periplasm] => ADP [cytosol] + H+ [cytosol] + Phosphate [cytosol] + Chromate [cytosol]
   Genes: NP_720168.1 and NP_720169.2 and NP_720170.1 and NP_720171.1

42. Copper transport via ABC system (periplasm) (CUabcpp), EC 3.6.3.4
   ATP [cytosol] + H2O [cytosol] + Cu2+ [periplasm] => ADP [cytosol] + Cu2+ [cytosol] + H+ [cytosol] + Phosphate [cytosol]

43. L-cysteine export via ABC system (cytoplasm to periplasm) (CYSabc2pp), EC 3.6.3.21
   ATP [cytosol] + L-Cysteine [cytosol] + H2O [cytosol] => ADP [cytosol] + H+ [cytosol] + Phosphate [cytosol] + L-Cysteine [periplasm]
   Genes: NP_719316.1 and NP_719317.1

44. L-cysteine export via facilitated transport (CYStpp)
   L-Cysteine [cytosol] => L-Cysteine [periplasm]
   Genes: NP_717326.1 or NP_720046.1

45. D-arabinose transport via proton symport (periplasm) (DARBt2rpp)
   H+ [periplasm] + D Arabinose [periplasm] => H+ [cytosol] + D Arabinose [cytosol]
   Genes: NP_718976.1

46. Dihydroxyacetone transport via facilitated diffusion (periplasm) (DHAtpp)
   Dihydroxyacetone [periplasm] <=> Dihydroxyacetone [cytosol]

47. D-lactate transport via proton symport (periplasm) (D_LACt2pp)
   H+ [periplasm] + D-Lactate [periplasm] <=> H+ [cytosol] + D-Lactate [cytosol]
   Genes: NP_716458.1

48. Deoxy D ribose transport via proton symport periplasm (DRIBtpp)
   H+ [periplasm] + Deoxyribose [periplasm] <=> H+ [cytosol] + Deoxyribose [cytosol]

49. Ethanol reversible transport via diffusion (periplasm) (ETOHtrpp)
   Ethanol [periplasm] <=> Ethanol [cytosol]
   Genes: none (spontaneous)

50. Formaldehyde transport via diffusion (periplasm) (FALDtpp)
   Formaldehyde [periplasm] <=> Formaldehyde [cytosol]
   Genes: none (spontaneous)

51. Iron (II) transport via ABC system (GTP) (periplasm) (FE2Gabcpp)
   GTP [cytosol] + H2O [cytosol] + Fe2+ [periplasm] => Fe2+ [cytosol] + GDP [cytosol] + H+ [cytosol] + Phosphate [cytosol]
   Genes: NP_716810.1

52. Iron (III) transport via ABC system (GTP) (periplasm) (FE3Gabcpp)
   GTP [cytosol] + H2O [cytosol] + Fe3+ [periplasm] => Fe3+ [cytosol] + GDP [cytosol] + H+ [cytosol] + Phosphate [cytosol]
   Genes: NP_716810.1

53. Enterochelin transport2 via ABC system periplasm (FEENTER2tpp)
   ATP [cytosol] + Enterochelin [cytosol] + H2O [cytosol] => ADP [cytosol] + H+ [cytosol] + Phosphate [cytosol] + Enterochelin [periplasm]
   Genes: NP_719675.1 or NP_719843.1

54. Formamide transport (FOAMtrpp)
   Formamide [cytosol] <=> Formamide [periplasm]

55. Fumarate transport via proton symport (2 H) (periplasm) (FUMt2_2pp)
   Fumarate [periplasm] + 2 H+ [periplasm] => Fumarate [cytosol] + 2 H+ [cytosol]
   Genes: NP_719109.1

56. Succinate:fumarate antiporter (periplasm) (SUCFUMtpp)
   Succinate [cytosol] + Fumarate [periplasm] <=> Fumarate [cytosol] + Succinate [periplasm]
   Genes: NP_719940.1

57. Succinate transport via proton symport (2 H) (periplasm) (SUCCt2_2pp)
   2 H+ [periplasm] + Succinate [periplasm] => 2 H+ [cytosol] + Succinate [cytosol]
   Genes: NP_719109.1

58. Succintate transport via proton symport (3 H) (periplasm) (SUCCt2_3pp)
   3 H+ [periplasm] + Succinate [periplasm] => 3 H+ [cytosol] + Succinate [cytosol]
   Genes: NP_719940.1

59. Fumarate transport via proton symport (3 H) (periplasm) (FUMt2_3pp)
   Fumarate [periplasm] + 3 H+ [periplasm] => Fumarate [cytosol] + 3 H+ [cytosol]
   Genes: NP_719940.1

60. Sn-glycerol-3-phosphoserine transport via ABC system (periplasm) (G3PSabcpp)
   ATP [cytosol] + H2O [cytosol] + Glycerophosphoserine [periplasm] => ADP [cytosol] + Glycerophosphoserine [cytosol] + H+ [cytosol] + Phosphate [cytosol]

61. D-gluconate transport via proton symport, reversible (periplasm) (GLCNt2rpp)
   D-Gluconate [periplasm] + H+ [periplasm] <=> D-Gluconate [cytosol] + H+ [cytosol]
   Genes: NP_717381.1

62. D-glucose transport via PEP:Pyr PTS (periplasm) (GLCptspp)
   Phosphoenolpyruvate [cytosol] + D-Glucose [periplasm] => D-Glucose 6-phosphate [cytosol] + Pyruvate [cytosol]
   Genes: (NP_717832.1 and NP_717834.1) or (NP_717234.1 and NP_717832.1 and NP_717834.1) or (NP_717234.1 and NP_717832.1 and NP_717833.1 and NP_717834.1)

63. L-glutamate transport via proton symport, reversible (periplasm) (GLUt2rpp)
   L-Glutamate [periplasm] + H+ [periplasm] <=> L-Glutamate [cytosol] + H+ [cytosol]
   Genes: NP_716551.2

64. Na+/glutamate symport (periplasm) (GLUt4pp)
   L-Glutamate [periplasm] + Sodium [periplasm] => L-Glutamate [cytosol] + Sodium [cytosol]
   Genes: NP_718493.1

65. Sn-Glycerol 2-phosphate transport via ABC system (periplasm) (GLYC2Pabcpp)
   ATP [cytosol] + H2O [cytosol] + Glycerol 2-phosphate [periplasm] => ADP [cytosol] + Glycerol 2-phosphate [cytosol] + H+ [cytosol] + Phosphate [cytosol]

66. Glycolate transport via proton symport, reversible (periplasm) (GLYCLTt2rpp)
   Glycolate [periplasm] + H+ [periplasm] <=> Glycolate [cytosol] + H+ [cytosol]
   Genes: NP_716458.1

67. Glycerol transport via channel (periplasm) (GLYCtpp)
   Glycerol [cytosol] <=> Glycerol [periplasm]
   Genes: none (spontaneous)

68. Glycine transport in via sodium symport (periplasm) (GLYt4pp)
   Glycine [periplasm] + Sodium [periplasm] => Glycine [cytosol] + Sodium [cytosol]
   Genes: NP_719088.1

69. Glutathione export via ABC system (cytoplasm to periplasm) (GTHRDabc2pp)
   ATP [cytosol] + Reduced glutathione [cytosol] + H2O [cytosol] => ADP [cytosol] + H+ [cytosol] + Phosphate [cytosol] + Reduced glutathione [periplasm]
   Genes: NP_720385.1 or (NP_719316.1 and NP_719317.1)

70. H2O transport via diffusion (periplasm) (H2Otpp)
   H2O [periplasm] <=> H2O [cytosol]
   Genes: NP_716927.2 (can also be spontaneous)

71. H2s transport (periplasm) (H2St1pp)
   Hydrogen sulfide [cytosol] => Hydrogen sulfide [periplasm]
   Genes: none (spontaneous)

72. Hexanoate transport via proton symport, reversible (periplasm) (HEXt2rpp)
   H+ [periplasm] + Hexanoate (n-C6:0) [periplasm] <=> H+ [cytosol] + Hexanoate (n-C6:0) [cytosol]
   Genes: NP_717011.1

73. L-homoserineserine efflux via proton symport (HOMt2pp)
   L-Homoserine [cytosol] + H+ [periplasm] => H+ [cytosol] + L-Homoserine [periplasm]
   Genes: NP_715764.1

74. 3-(3-hydroxyphenyl)propionate transport via proton symport, reversible (periplasm) (HPPPNt2rpp)
   3-(3-hydroxy-phenyl)propionate [periplasm] + H+ [periplasm] <=> 3-(3-hydroxy-phenyl)propionate [cytosol] + H+ [cytosol]
   Genes: NP_719551.1

75. ICITt kt (ICITt_kt)
   H+ [periplasm] + Isocitrate [periplasm] <=> H+ [cytosol] + Isocitrate [cytosol]

76. L-isoleucine reversible transport via proton symport (periplasm) (ILEt2rpp)
   H+ [periplasm] + L-Isoleucine [periplasm] <=> H+ [cytosol] + L-Isoleucine [cytosol]
   Genes: NP_716578.2

77. KDO(2)-lipid IV A transport via ABC system (periplasm) (K2L4Aabcpp)
   ATP [cytosol] + H2O [cytosol] + KDO(2)-lipid IV(A) [cytosol] => ADP [cytosol] + H+ [cytosol] + Phosphate [cytosol] + KDO(2)-lipid IV(A) [periplasm]
   Genes: NP_718380.1 or NP_719206.1

78. L-alanyl-D-glutamate transport in via proton symport (periplasm) (LALADGLUtpp)
   L-alanine-D-glutamate [periplasm] + H+ [periplasm] => L-alanine-D-glutamate [cytosol] + H+ [cytosol]
   Genes: NP_716900.1

79. L-alanyl-L-glutamate transport in via proton symport (periplasm) (LALALGLUtpp)
   L-alanine-L-glutamate [periplasm] + H+ [periplasm] => L-alanine-L-glutamate [cytosol] + H+ [cytosol]
   Genes: NP_716900.1

80. L-leucine reversible transport via proton symport (periplasm) (LEUt2rpp)
   H+ [periplasm] + L-Leucine [periplasm] <=> H+ [cytosol] + L-Leucine [cytosol]
   Genes: NP_716578.2

81. L-lactate reversible transport via proton symport (periplasm) (L_LACt2rpp)
   H+ [periplasm] + L-Lactate [periplasm] <=> H+ [cytosol] + L-Lactate [cytosol]
   Genes: NP_716458.1

82. L-lysine transport out via proton antiport (cytoplasm to periplasm) (LYSt3pp)
   L-Lysine [cytosol] + H+ [periplasm] => H+ [cytosol] + L-Lysine [periplasm]
   Genes: NP_717561.1 or NP_718437.1

83. D-Malate transport via proton symport (2 H) (periplasm) (MALDt2_2pp)
   2 H+ [periplasm] + D-Malate [periplasm] => 2 H+ [cytosol] + D-Malate [cytosol]
   Genes: NP_719109.1

84. Malate transport via proton symport (2 H) (periplasm) (MALt2_2pp)
   2 H+ [periplasm] + L-Malate [periplasm] => 2 H+ [cytosol] + L-Malate [cytosol]
   Genes: NP_719109.1

85. Malate transport via proton symport (3 H) (periplasm) (MALt2_3pp)
   3 H+ [periplasm] + L-Malate [periplasm] => 3 H+ [cytosol] + L-Malate [cytosol]
   Genes: NP_719940.1

86. Methanol reversible transport via diffusion (periplasm) (MEOHtrpp)
   Methanol [periplasm] <=> Methanol [cytosol]
   Genes: none (spontaneous)

87. Nitrogen exchange, diffusion (periplasm) (N2trpp)
   Nitrogen [periplasm] <=> Nitrogen [cytosol]

88. Nicotinic acid transport via proton symport  periplasm (NACt1pp)
   H+ [periplasm] + Nicotinate [periplasm] => H+ [cytosol] + Nicotinate [cytosol]

89. NMN permease (periplasm) (NMNPtpp)
   NMN [periplasm] => NMN [cytosol]
   Genes: NP_718297.1

90. Oxaloacetate transport via proton symport 2 H  periplasm (OAAt2_2pp)
   2 H+ [periplasm] + Oxaloacetate [periplasm] => 2 H+ [cytosol] + Oxaloacetate [cytosol]
   Genes: NP_719109.1

91. Orotate transport via proton symport (2 H) (periplasm) (OROTt2_2pp)
   2 H+ [periplasm] + Orotate [periplasm] => 2 H+ [cytosol] + Orotate [cytosol]
   Genes: NP_719109.1

92. Phosphatidate transport via ABC system (n-C12:0, periplasm) (PA120abcpp)
   ATP [cytosol] + H2O [cytosol] + 1,2-didodecanoyl-sn-glycerol 3-phosphate [cytosol] => ADP [cytosol] + H+ [cytosol] + Phosphate [cytosol] + 1,2-didodecanoyl-sn-glycerol 3-phosphate [periplasm]
   Genes: NP_718380.1 or NP_719206.1

93. Phosphatidate transport via ABC system (n-C14:0, periplasm) (PA140abcpp)
   ATP [cytosol] + H2O [cytosol] + 1,2-ditetradecanoyl-sn-glycerol 3-phosphate [cytosol] => ADP [cytosol] + H+ [cytosol] + Phosphate [cytosol] + 1,2-ditetradecanoyl-sn-glycerol 3-phosphate [periplasm]
   Genes: NP_718380.1 or NP_719206.1

94. Phosphatidate transport via ABC system (n-C14:1, periplasm) (PA141abcpp)
   ATP [cytosol] + H2O [cytosol] + 1,2-ditetradec-7-enoyl-sn-glycerol 3-phosphate [cytosol] => ADP [cytosol] + H+ [cytosol] + Phosphate [cytosol] + 1,2-ditetradec-7-enoyl-sn-glycerol 3-phosphate [periplasm]
   Genes: NP_718380.1 or NP_719206.1

95. Phosphatidate transport via ABC system (n-C16:0, periplasm) (PA160abcpp)
   ATP [cytosol] + H2O [cytosol] + 1,2-dihexadecanoyl-sn-glycerol 3-phosphate [cytosol] => ADP [cytosol] + H+ [cytosol] + Phosphate [cytosol] + 1,2-dihexadecanoyl-sn-glycerol 3-phosphate [periplasm]
   Genes: NP_718380.1 or NP_719206.1

96. Phosphatidate transport via ABC system (n-C16:1, periplasm) (PA161abcpp)
   ATP [cytosol] + H2O [cytosol] + 1,2-dihexadec-9-enoyl-sn-glycerol 3-phosphate [cytosol] => ADP [cytosol] + H+ [cytosol] + Phosphate [cytosol] + 1,2-dihexadec-9-enoyl-sn-glycerol 3-phosphate [periplasm]
   Genes: NP_718380.1 or NP_719206.1

97. Phosphatidate transport via ABC system (n-C18:0, periplasm) (PA180abcpp)
   ATP [cytosol] + H2O [cytosol] + 1,2-dioctadecanoyl-sn-glycerol 3-phosphate [cytosol] => ADP [cytosol] + H+ [cytosol] + Phosphate [cytosol] + 1,2-dioctadecanoyl-sn-glycerol 3-phosphate [periplasm]
   Genes: NP_718380.1 or NP_719206.1

98. Phosphatidate transport via ABC system (n-C18:1, periplasm) (PA181abcpp)
   ATP [cytosol] + H2O [cytosol] + 1,2-dioctadec-11-enoyl-sn-glycerol 3-phosphate [cytosol] => ADP [cytosol] + H+ [cytosol] + Phosphate [cytosol] + 1,2-dioctadec-11-enoyl-sn-glycerol 3-phosphate [periplasm]
   Genes: NP_718380.1 or NP_719206.1

99. Phenylacetic acid transport via sodium symport MSF (PACt3)
   Sodium [periplasm] + Phenylacetic acid [periplasm] <=> Sodium [cytosol] + Phenylacetic acid [cytosol]

100. Phosphatidylethanolamine transport via ABC system (n-C12:0, periplasm) (PE120abcpp)
   ATP [cytosol] + H2O [cytosol] + Phosphatidylethanolamine (didodecanoyl, n-C12:0) [cytosol] => ADP [cytosol] + H+ [cytosol] + Phosphate [cytosol] + Phosphatidylethanolamine (didodecanoyl, n-C12:0) [periplasm]
   Genes: NP_718380.1 or NP_719206.1 or NP_719843.1

101. Phosphatidylethanolamine transport via ABC system (n-C14:0, periplasm) (PE140abcpp)
   ATP [cytosol] + H2O [cytosol] + Phosphatidylethanolamine (ditetradecanoyl, n-C14:0) [cytosol] => ADP [cytosol] + H+ [cytosol] + Phosphate [cytosol] + Phosphatidylethanolamine (ditetradecanoyl, n-C14:0) [periplasm]
   Genes: NP_718380.1 or NP_719206.1

102. Phosphatidylethanolamine transport via ABC system (n-C14:1, periplasm) (PE141abcpp)
   ATP [cytosol] + H2O [cytosol] + Phosphatidylethanolamine (ditetradec-7-enoyl, n-C14:1) [cytosol] => ADP [cytosol] + H+ [cytosol] + Phosphate [cytosol] + Phosphatidylethanolamine (ditetradec-7-enoyl, n-C14:1) [periplasm]
   Genes: NP_718380.1 or NP_719206.1

103. Phosphatidylethanolamine transport via ABC system (n-C16:0, periplasm) (PE160abcpp)
   ATP [cytosol] + H2O [cytosol] + Phosphatidylethanolamine (dihexadecanoyl, n-C16:0) [cytosol] => ADP [cytosol] + H+ [cytosol] + Phosphate [cytosol] + Phosphatidylethanolamine (dihexadecanoyl, n-C16:0) [periplasm]
   Genes: NP_718380.1 or NP_719206.1 or NP_719843.1

104. Phosphatidylethanolamine transport via ABC system (n-C16:1, periplasm) (PE161abcpp)
   ATP [cytosol] + H2O [cytosol] + Phosphatidylethanolamine (dihexadec-9enoyl, n-C16:1) [cytosol] => ADP [cytosol] + H+ [cytosol] + Phosphate [cytosol] + Phosphatidylethanolamine (dihexadec-9enoyl, n-C16:1) [periplasm]
   Genes: NP_718380.1 or NP_719206.1 or NP_719843.1

105. Phosphatidylethanolamine transport via ABC system (n-C18:0, periplasm) (PE180abcpp)
   ATP [cytosol] + H2O [cytosol] + Phosphatidylethanolamine (dioctadecanoyl, n-C18:0) [cytosol] => ADP [cytosol] + H+ [cytosol] + Phosphate [cytosol] + Phosphatidylethanolamine (dioctadecanoyl, n-C18:0) [periplasm]
   Genes: NP_718380.1 or NP_719206.1 or NP_719843.1

106. Phosphatidylethanolamine transport via ABC system (n-C18:1, periplasm) (PE181abcpp)
   ATP [cytosol] + H2O [cytosol] + Phosphatidylethanolamine (dioctadec-11-enoyl, n-C18:1) [cytosol] => ADP [cytosol] + H+ [cytosol] + Phosphate [cytosol] + Phosphatidylethanolamine (dioctadec-11-enoyl, n-C18:1) [periplasm]
   Genes: NP_718380.1 or NP_719206.1 or NP_719843.1

107. Phosphatidylglycerol transport via ABC system (n-C12:0, periplasm) (PG120abcpp)
   ATP [cytosol] + H2O [cytosol] + Phosphatidylglycerol (didodecanoyl, n-C12:0) [cytosol] => ADP [cytosol] + H+ [cytosol] + Phosphate [cytosol] + Phosphatidylglycerol (didodecanoyl, n-C12:0) [periplasm]
   Genes: NP_718380.1 or NP_719206.1

108. Phosphatidylglycerol transport via ABC system (n-C14:0, periplasm) (PG140abcpp)
   ATP [cytosol] + H2O [cytosol] + Phosphatidylglycerol (ditetradecanoyl, n-C14:0) [cytosol] => ADP [cytosol] + H+ [cytosol] + Phosphate [cytosol] + Phosphatidylglycerol (ditetradecanoyl, n-C14:0) [periplasm]
   Genes: NP_718380.1 or NP_719206.1

109. Phosphatidylglycerol transport via ABC system (n-C14:1, periplasm) (PG141abcpp)
   ATP [cytosol] + H2O [cytosol] + Phosphatidylglycerol (ditetradec-7-enoyl, n-C14:1) [cytosol] => ADP [cytosol] + H+ [cytosol] + Phosphate [cytosol] + Phosphatidylglycerol (ditetradec-7-enoyl, n-C14:1) [periplasm]
   Genes: NP_718380.1 or NP_719206.1

110. Phosphatidylglycerol transport via ABC system (n-C16:0, periplasm) (PG160abcpp)
   ATP [cytosol] + H2O [cytosol] + Phosphatidylglycerol (dihexadecanoyl, n-C16:0) [cytosol] => ADP [cytosol] + H+ [cytosol] + Phosphate [cytosol] + Phosphatidylglycerol (dihexadecanoyl, n-C16:0) [periplasm]
   Genes: NP_718380.1 or NP_719206.1

111. Phosphatidylglycerol transport via ABC system (n-C16:1, periplasm) (PG161abcpp)
   ATP [cytosol] + H2O [cytosol] + Phosphatidylglycerol (dihexadec-9-enoyl, n-C16:1) [cytosol] => ADP [cytosol] + H+ [cytosol] + Phosphate [cytosol] + Phosphatidylglycerol (dihexadec-9-enoyl, n-C16:1) [periplasm]
   Genes: NP_718380.1 or NP_719206.1

112. Phosphatidylglycerol transport via ABC system (n-C18:0, periplasm) (PG180abcpp)
   ATP [cytosol] + H2O [cytosol] + Phosphatidylglycerol (dioctadecanoyl, n-C18:0) [cytosol] => ADP [cytosol] + H+ [cytosol] + Phosphate [cytosol] + Phosphatidylglycerol (dioctadecanoyl, n-C18:0) [periplasm]
   Genes: NP_718380.1 or NP_719206.1

113. Phosphatidylglycerol transport via ABC system (n-C18:1, periplasm) (PG181abcpp)
   ATP [cytosol] + H2O [cytosol] + Phosphatidylglycerol (dioctadec-11-enoyl, n-C18:1) [cytosol] => ADP [cytosol] + H+ [cytosol] + Phosphate [cytosol] + Phosphatidylglycerol (dioctadec-11-enoyl, n-C18:1) [periplasm]
   Genes: NP_718380.1 or NP_719206.1

114. Phosphatidylglycerophosphate transport via ABC system (n-C12:0, periplasm) (PGP120abcpp)
   ATP [cytosol] + H2O [cytosol] + Phosphatidylglycerophosphate (didodecanoyl, n-C12:0) [cytosol] => ADP [cytosol] + H+ [cytosol] + Phosphate [cytosol] + Phosphatidylglycerophosphate (didodecanoyl, n-C12:0) [periplasm]
   Genes: NP_718380.1 or NP_719206.1 or NP_719843.1

115. Phosphatidylglycerophosphate transport via ABC system (n-C14:0, periplasm) (PGP140abcpp)
   ATP [cytosol] + H2O [cytosol] + Phosphatidylglycerophosphate (ditetradecanoyl, n-C14:0) [cytosol] => ADP [cytosol] + H+ [cytosol] + Phosphate [cytosol] + Phosphatidylglycerophosphate (ditetradecanoyl, n-C14:0) [periplasm]
   Genes: NP_718380.1 or NP_719206.1

116. Phosphatidylglycerophosphate transport via ABC system (n-C14:1, periplasm) (PGP141abcpp)
   ATP [cytosol] + H2O [cytosol] + Phosphatidylglycerophosphate (ditetradec-7-enoyl, n-C14:1) [cytosol] => ADP [cytosol] + H+ [cytosol] + Phosphate [cytosol] + Phosphatidylglycerophosphate (ditetradec-7-enoyl, n-C14:1) [periplasm]
   Genes: NP_718380.1 or NP_719206.1

117. Phosphatidylglycerophosphate transport via ABC system (n-C16:0, periplasm) (PGP160abcpp)
   ATP [cytosol] + H2O [cytosol] + Phosphatidylglycerophosphate (dihexadecanoyl, n-C16:0) [cytosol] => ADP [cytosol] + H+ [cytosol] + Phosphate [cytosol] + Phosphatidylglycerophosphate (dihexadecanoyl, n-C16:0) [periplasm]
   Genes: NP_718380.1 or NP_719206.1 or NP_719843.1

118. Phosphatidylglycerophosphate transport via ABC system (n-C16:1, periplasm) (PGP161abcpp)
   ATP [cytosol] + H2O [cytosol] + Phosphatidylglycerophosphate (dihexadec-9-enoyl, n-C16:1) [cytosol] => ADP [cytosol] + H+ [cytosol] + Phosphate [cytosol] + Phosphatidylglycerophosphate (dihexadec-9-enoyl, n-C16:1) [periplasm]
   Genes: NP_718380.1 or NP_719206.1 or NP_719843.1

119. Phosphatidylglycerophosphate transport via ABC system (n-C18:0, periplasm) (PGP180abcpp)
   ATP [cytosol] + H2O [cytosol] + Phosphatidylglycerophosphate (dioctadecanoyl, n-C18:0) [cytosol] => ADP [cytosol] + H+ [cytosol] + Phosphate [cytosol] + Phosphatidylglycerophosphate (dioctadecanoyl, n-C18:0) [periplasm]
   Genes: NP_718380.1 or NP_719206.1 or NP_719843.1

120. Phosphatidylglycerophosphate transport via ABC system (n-C18:1, periplasm) (PGP181abcpp)
   ATP [cytosol] + H2O [cytosol] + Phosphatidylglycerophosphate (dioctadec-11-enoyl, n-C18:1) [cytosol] => ADP [cytosol] + H+ [cytosol] + Phosphate [cytosol] + Phosphatidylglycerophosphate (dioctadec-11-enoyl, n-C18:1) [periplasm]
   Genes: NP_718380.1 or NP_719206.1 or NP_719843.1

121. Propanal transport via channel (periplasm) (PPALtpp)
   Propanal [cytosol] <=> Propanal [periplasm]

122. H+/Propionate symporter (periplasm) (PPAt2pp)
   H+ [periplasm] + Propionate (n-C3:0) [periplasm] => H+ [cytosol] + Propionate (n-C3:0) [cytosol]
   Genes: NP_718429.1

123. Na+/Propionate symporter (periplasm) (PPAt4pp)
   Sodium [periplasm] + Propionate (n-C3:0) [periplasm] => Sodium [cytosol] + Propionate (n-C3:0) [cytosol]
   Genes: NP_718429.1

124. 3-phenylpropionate transport via proton symport, reversible (periplasm) (PPPNt2rpp)
   H+ [periplasm] + Phenylpropanoate [periplasm] <=> H+ [cytosol] + Phenylpropanoate [cytosol]
   Genes: NP_718642.1

125. L-Prolinylglycine (Pro-Gly) transport via ABC system (periplasm) (PROGLYabcpp)
   ATP [cytosol] + H2O [cytosol] + L-Prolinylglycine [periplasm] => ADP [cytosol] + H+ [cytosol] + Phosphate [cytosol] + L-Prolinylglycine [cytosol]

126. Putrescine transport via ABC system (periplasm) (PTRCabcpp), EC 3.6.3.31
   ATP [cytosol] + H2O [cytosol] + Putrescine [periplasm] => ADP [cytosol] + H+ [cytosol] + Phosphate [cytosol] + Putrescine [cytosol]
   Genes: (NP_716893.1 and NP_716894.1 and NP_716895.1 and NP_716896.1) or (NP_716894.1 and NP_716895.1 and NP_716896.1 and NP_719046.1)

127. Putrescine/ornithine antiporter (periplasm) (PTRCORNt7pp)
   Ornithine [cytosol] + Putrescine [periplasm] <=> Putrescine [cytosol] + Ornithine [periplasm]
   Genes: NP_715953.1

128. Putrescine transport in via proton symport (PTRCt2pp)
   H+ [periplasm] + Putrescine [periplasm] => H+ [cytosol] + Putrescine [cytosol]
   Genes: NP_715953.1 or NP_719611.1

129. Pyruvate transport via sodium symport (PYRt4pp)
   Sodium [periplasm] + Pyruvate [periplasm] => Sodium [cytosol] + Pyruvate [cytosol]
   Genes: NP_718429.1

130. Salmochelin S4 transport via ABC system periplasm (SALCHS4abcpp)
   ATP [cytosol] + H2O [cytosol] + Salmochelin-S4 [cytosol] => ADP [cytosol] + H+ [cytosol] + Phosphate [cytosol] + Salmochelin-S4 [periplasm]
   Genes: NP_719675.1 or NP_719843.1

131. L-serine reversible transport via proton symport (periplasm) (SERt2rpp)
   H+ [periplasm] + L-Serine [periplasm] <=> H+ [cytosol] + L-Serine [cytosol]
   Genes: NP_716548.1

132. L-serine via sodium symport (periplasm) (SERt4pp)
   Sodium [periplasm] + L-Serine [periplasm] => Sodium [cytosol] + L-Serine [cytosol]
   Genes: NP_718683.1

133. Sulfite transport via ABC system (periplasm) (SO3abcpp)
   ATP [cytosol] + H2O [cytosol] + Sulfite [periplasm] => ADP [cytosol] + H+ [cytosol] + Phosphate [cytosol] + Sulfite [cytosol]
   Genes: NP_720168.1 and NP_720169.2 and NP_720170.1 and NP_720171.1

134. Spermidine transport out via proton antiport (periplasm) (SPMDt3pp)
   Spermidine [cytosol] + H+ [periplasm] => H+ [cytosol] + Spermidine [periplasm]
   Genes: NP_717508.1 and NP_720475.1

135. D Tartrate facilitated transport periplasm (TARTRDtpp)
   D-tartrate [periplasm] <=> D-tartrate [cytosol]

136. D-tartrate transport via proton symport (3 H) (periplasm) (TARTt2_3pp)
   3 H+ [periplasm] + D-tartrate [periplasm] => 3 H+ [cytosol] + D-tartrate [cytosol]
   Genes: NP_719940.1

137. Taurine transport via ABC system (periplasm) (TAURabcpp), EC 3.6.3.36
   ATP [cytosol] + H2O [cytosol] + Taurine [periplasm] => ADP [cytosol] + H+ [cytosol] + Phosphate [cytosol] + Taurine [cytosol]

138. Trehalose transport via PEP:Pyr PTS (periplasm) (TREptspp), EC 2.7.1.69
   Phosphoenolpyruvate [cytosol] + Trehalose [periplasm] => Pyruvate [cytosol] + Alpha,alpha'-Trehalose 6-phosphate [cytosol]

139. L-tryptophan reversible transport via proton symport (periplasm) (TRPt2rpp)
   H+ [periplasm] + L-Tryptophan [periplasm] <=> H+ [cytosol] + L-Tryptophan [cytosol]
   Genes: NP_720117.2

140. L-tyrosine reversible transport via proton symport (periplasm) (TYRt2rpp)
   H+ [periplasm] + L-Tyrosine [periplasm] <=> H+ [cytosol] + L-Tyrosine [cytosol]
   Genes: NP_717668.1

141. L-valine reversible transport via proton symport (periplasm) (VALt2rpp)
   H+ [periplasm] + L-Valine [periplasm] <=> H+ [cytosol] + L-Valine [cytosol]
   Genes: NP_716578.2

142. Arsenate reversible transport via symport (periplasm) (ASO4rt2rpp)
   H+ [periplasm] + Arsenate [periplasm] <=> Arsenate [cytosol] + H+ [cytosol]

143. Arsenate transporter via sodium antiport (periplasm) (ASO4t4pp)
   Arsenate [cytosol] + Sodium [periplasm] => Sodium [cytosol] + Arsenate [periplasm]
   Genes: NP_716170.1

144. Formate transport via proton symport (uptake only, periplasm) (FORt2pp)
   Formate [periplasm] + H+ [periplasm] => Formate [cytosol] + H+ [cytosol]
   Genes: NP_718481.1

145. Formate transport via diffusion (cytoplasm to periplasm) (FORtppi)
   Formate [cytosol] => Formate [periplasm]
   Genes: NP_718481.1

146. Oxalate:Formate antiporter (periplasm) (OXFOt4pp)
   Formate [cytosol] + Oxalate [periplasm] <=> Oxalate [cytosol] + Formate [periplasm]

147. Indole transport via proton symport, irreversible (periplasm) (INDOLEt2pp)
   H+ [cytosol] + Indole [cytosol] => H+ [periplasm] + Indole [periplasm]
   Genes: NP_720209.1 or (NP_720208.1 and NP_720209.1) or (NP_719435.1 and NP_720208.1 and NP_720209.1)

148. Indole transport via proton symport, reversible (periplasm) (INDOLEt2rpp)
   H+ [periplasm] + Indole [periplasm] <=> H+ [cytosol] + Indole [cytosol]
   Genes: NP_720117.2

149. L-threonine efflux transport via proton antiport (periplasm) (THRt2pp)
   L-Threonine [cytosol] + H+ [periplasm] => H+ [cytosol] + L-Threonine [periplasm]
   Genes: NP_716396.1

150. L-threonine  via sodium symport (periplasm) (THRt4pp)
   Sodium [periplasm] + L-Threonine [periplasm] => Sodium [cytosol] + L-Threonine [cytosol]
   Genes: NP_718683.1